Pathway: Viral life cycle - HIV-1 - Cupriavidus basilensis
KEGG pathway cbw03250
Organism: Cupriavidus basilensis (Prokaryotes > Bacteria > Betaproteobacteria > Cupriavidus)
Derived from the reference map by orthology, which does not show that the pathway is active here.
Class: Genetic Information Processing > Information processing in viruses

## Genes
- RR42_m1309: Peptidyl-prolyl cis-trans isomerase PpiA precursor [K03767; EC 5.2.1.8]
